Organism: Caenorhabditis elegans

Inferred computationally, by protein orthology, from the curated human pathway; names of forms and residue numbers follow that pathway's proteins.

Steps:

Step 1. Gi activation by P2Y purinoceptor 12
Inputs: GTP [cytosol] + ADP:P2RY12:G-protein Gi (inactive) [plasma membrane]
Outputs: GDP [cytosol] + ADP:P2RY12:G-protein Gi (active) [plasma membrane]
Catalysed by: ADP:P2RY12:G-protein Gi (inactive) [plasma membrane], guanyl-nucleotide exchange factor activity
Where:
  ADP:P2RY12:G-protein Gi (inactive) = complex of Heterotrimeric G-protein Gi (inactive), P2RY12:ADP
  Heterotrimeric G-protein Gi (inactive) = complex of G-protein alpha (i):GDP, G-protein beta-gamma complex
  G-protein alpha (i):GDP = complex of G alpha (i), GDP
  G alpha (i) = any of Homologues of GNAI3, GNAI3 (gpa-16), GNAI2 (gpa-5), Homologues of GNAT3
  Homologues of GNAI3 = any of GNAI3 (gpa-6), GNAI3 (gpa-4), GNAI3 (gpa-16)
  Homologues of GNAT3 = any of GNAT3 (gpa-5), GNAT3 (gpa-18)
  G-protein beta-gamma complex = complex of G-protein gamma subunit, GNB
  G-protein gamma subunit = any of gpc-1, gpc-2
  GNB = any of gpb-1, gpb-2
  P2RY12:ADP = complex of Ghost homologue of P2RY12, ADP
  ADP:P2RY12:G-protein Gi (active) = complex of Heterotrimeric G-protein Gi (active), P2RY12:ADP
  Heterotrimeric G-protein Gi (active) = complex of G alpha (i): GTP, G-protein beta-gamma complex
  G alpha (i): GTP = complex of G alpha (i), GTP
PMID: 11196645, 8554519

Genes (9): gpa-16, gpa-18, gpa-4, gpa-5, gpa-6, gpb-1, gpb-2, gpc-1, gpc-2

Pathway: ADP signalling through P2Y purinoceptor 12
Reactome R-CEL-392170; GO: platelet activation (GO:0030168)

Part of: Signal amplification

PMID: 11196645, 11413156, 16466948